Dimethylallyl diphosphate biosynthesis in Hymenobacter mucosus

Class: Isoprenoid biosynthesis. Proteins placed by automatic annotation (unreviewed entries).

Sub-pathway: dimethylallyl diphosphate from (2E)-4-hydroxy-3-methylbutenyl diphosphate
Step 1 of 1: 4-hydroxy-3-methylbut-2-enyl diphosphate reductase (EC 1.17.7.4). Genes: ispH (SAMN06269173_10562, A0A238YAD0)
  isopentenyl diphosphate + 2 oxidized [2Fe-2S]-[ferredoxin] + H2O = (2E)-4-hydroxy-3-methylbut-2-enyl diphosphate + 2 reduced [2Fe-2S]-[ferredoxin] + 2 H(+) [RHEA:24488]
  dimethylallyl diphosphate + 2 oxidized [2Fe-2S]-[ferredoxin] + H2O = (2E)-4-hydroxy-3-methylbut-2-enyl diphosphate + 2 reduced [2Fe-2S]-[ferredoxin] + 2 H(+) [RHEA:24825]
